EMBL GEMs Verrucomicrobium spinosum DSM 4136 JCM 18804: Aromatic Acid Breakdown
Organism: Verrucomicrobium spinosum DSM 4136 JCM 18804
3 reactions and 2 genes.
The model file names no subsystems; reactions are grouped by the subsystem or pathway that their identifiers have in BiGG, VMH, KEGG or MetaCyc, so a group may be only a fragment of its pathway.

reaction | equation | compartment | EC | gene rule | PMID
HPA permease | H+ [periplasm] + 3 Hydroxyphenylacetic acid [periplasm] -> H+ [cytosol] + 3 Hydroxyphenylacetic acid [cytosol] | several | - | WP_009962896.1 | -
HPA monooxygenase | H+ + Nicotinamide adenine dinucleotide - reduced + O2 + 3 Hydroxyphenylacetic acid -> H2O + Nicotinamide adenine dinucleotide + 3-4-Dihydroxyphenylacetate | cytosol | 1.14.14.9 | - | -
Phenylacetic acid transport via outer membrane porin | Phenylacetic acid [extracellular space] <-> Phenylacetic acid [periplasm] | several | - | WP_009961053.1 | -

Genes: WP_009962896.1, WP_009961053.1